CDP-diacylglycerol biosynthesis in Teratosphaeria nubilosa

Class: Phospholipid metabolism. Proteins placed by automatic annotation (unreviewed entries).

Sub-pathway: CDP-diacylglycerol from sn-glycerol 3-phosphate
Step 3 of 3: phosphatidate cytidylyltransferase (EC 2.7.7.41). Genes: EJ03DRAFT_325143 (A0A6G1LGB2)
  a 1,2-diacyl-sn-glycero-3-phosphate + CTP + H(+) = a CDP-1,2-diacyl-sn-glycerol + diphosphate [RHEA:16229]

Not placed at a step:
Other members. Genes: EJ03DRAFT_286133 (A0A6G1LLF8)
